S-adenosyl-L-methionine biosynthesis in Candolleomyces aberdarensis

Class: Amino-acid biosynthesis. Proteins placed by automatic annotation (unreviewed entries).

Sub-pathway: S-adenosyl-L-methionine from L-methionine
Step 1 of 1: methionine adenosyltransferase (EC 2.5.1.6). Genes: EST38_g5326 (A0A4Q2DMI0)
  L-methionine + ATP + H2O = S-adenosyl-L-methionine + phosphate + diphosphate [RHEA:21080]
